# Multi-process regulation > phosphatidylinositol and inositol phosphate system > biosynthesis > phosphatidylinositol kinase activities > phosphatidylinositol 3-kinase (VPS34)

Organism: Arabidopsis thaliana
Source: MapMan bin assignment (MapMan store resource 532)

Genes assigned to this bin (1):
- VPS34 (vacuolar protein sorting 34)

Identifier: 27.6.1.4.1
Parent bin: Multi-process regulation > phosphatidylinositol and inositol phosphate system > biosynthesis > phosphatidylinositol kinase activities
